Mri1
Organism: Rattus norvegicus (translated from human by orthology)
Identifier: Q5HZE4
Protein name: Methylthioribose-1-phosphate isomerase

Regulation collected from pathway and interaction resources:
1. Myc (Myc proto-oncogene protein) activates Mri1 [SPIKE; PMID 17093053]
2. Binding partners, no direction known: Atf7ip [HPRD, SPIKE; PMID 15231748]; Mri1 [HINT, HPRD, HuRI, InnateDB, IntAct; PMID 23859498, 16189514, 19447967, 25416956, 32296183]